Pathway: Valine, leucine and isoleucine biosynthesis - Croceicoccus naphthovorans
KEGG pathway cna00290
Organism: Croceicoccus naphthovorans (Prokaryotes > Bacteria > Alphaproteobacteria > Croceicoccus)
Derived from the reference map by orthology, which does not show that the pathway is active here.
Only part of this genome's gene assignments is listed here.
Class: Metabolism > Amino acid metabolism

## Valine/isoleucine biosynthesis, pyruvate => valine / 2-oxobutanoate => isoleucine (module M00019, complete in this genome)
1) Pyruvate => (S)-2-Acetolactate. (S)-2-Acetolactate + CO2 <=> 2 Pyruvate (R00226, EC 2.2.1.6). Catalysed by acetolactate synthase I/II/III large subunit: AB433_06840; acetolactate synthase I/III small subunit: AB433_06835.
2) (S)-2-Acetolactate <=> 3-Hydroxy-3-methyl-2-oxobutanoic acid (R05071, EC 1.1.1.86). Catalysed by ketol-acid reductoisomerase: AB433_06830.
3) 3-Hydroxy-3-methyl-2-oxobutanoic acid <=> (R)-2,3-Dihydroxy-3-methylbutanoate. (R)-2,3-Dihydroxy-3-methylbutanoate + NADP+ <=> 3-Hydroxy-3-methyl-2-oxobutanoic acid + NADPH + H+ (R04440, EC 1.1.1.86). Catalysed by ketol-acid reductoisomerase: AB433_06830.
Alternative to steps 2-3: (S)-2-Acetolactate => (R)-2,3-Dihydroxy-3-methylbutanoate. (R)-2,3-Dihydroxy-3-methylbutanoate + NADP+ <=> (S)-2-Acetolactate + NADPH + H+ (R04439, EC 1.1.1.86). Catalysed by ketol-acid reductoisomerase: AB433_06830.
4) (R)-2,3-Dihydroxy-3-methylbutanoate => 3-Methyl-2-oxobutanoic acid. (R)-2,3-Dihydroxy-3-methylbutanoate <=> 3-Methyl-2-oxobutanoic acid + H2O (R04441, EC 4.2.1.9). Catalysed by dihydroxy-acid dehydratase: AB433_11460.
5) 3-Methyl-2-oxobutanoic acid => L-Valine. L-Valine + 2-Oxoglutarate <=> 3-Methyl-2-oxobutanoic acid + L-Glutamate (R01214, EC 2.6.1.42). Catalysed by branched-chain amino acid aminotransferase: AB433_12325.
6) New starting compound: 2-Oxobutanoate => (S)-2-Aceto-2-hydroxybutanoate. Pyruvate + 2-Oxobutanoate <=> (S)-2-Aceto-2-hydroxybutanoate + CO2 (R08648, EC 2.2.1.6). Catalysed by acetolactate synthase I/II/III large subunit: AB433_06840; acetolactate synthase I/III small subunit: AB433_06835.
7) (S)-2-Aceto-2-hydroxybutanoate <=> (R)-3-Hydroxy-3-methyl-2-oxopentanoate (R05069, EC 1.1.1.86). Catalysed by ketol-acid reductoisomerase: AB433_06830.
8) (R)-3-Hydroxy-3-methyl-2-oxopentanoate <=> (R)-2,3-Dihydroxy-3-methylpentanoate. (R)-2,3-Dihydroxy-3-methylpentanoate + NADP+ <=> (R)-3-Hydroxy-3-methyl-2-oxopentanoate + NADPH + H+ (R05068, EC 1.1.1.86). Catalysed by ketol-acid reductoisomerase: AB433_06830.
9) (R)-2,3-Dihydroxy-3-methylpentanoate => (S)-3-Methyl-2-oxopentanoic acid. (R)-2,3-Dihydroxy-3-methylpentanoate <=> (S)-3-Methyl-2-oxopentanoic acid + H2O (R05070, EC 4.2.1.9). Catalysed by dihydroxy-acid dehydratase: AB433_11460.
10) (S)-3-Methyl-2-oxopentanoic acid => L-Isoleucine. L-Isoleucine + 2-Oxoglutarate <=> (S)-3-Methyl-2-oxopentanoic acid + L-Glutamate (R02199, EC 2.6.1.42). Catalysed by branched-chain amino acid aminotransferase: AB433_12325.

## Leucine biosynthesis, 2-oxoisovalerate => 2-oxoisocaproate (module M00432, complete in this genome)
1) 3-Methyl-2-oxobutanoic acid + Acetyl-CoA => alpha-Isopropylmalate. alpha-Isopropylmalate + CoA <=> Acetyl-CoA + 3-Methyl-2-oxobutanoic acid + H2O (R01213, EC 2.3.3.13). Catalysed by 2-isopropylmalate synthase: AB433_06815.
2) alpha-Isopropylmalate <=> (2R,3S)-3-Isopropylmalate. alpha-Isopropylmalate <=> 2-Isopropylmaleate + H2O (R03968, EC 4.2.1.33). Catalysed by 3-isopropylmalate/(R)-2-methylmalate dehydratase large subunit: AB433_00870; 3-isopropylmalate/(R)-2-methylmalate dehydratase small subunit: AB433_00885, AB433_04625. Then: (2R,3S)-3-Isopropylmalate <=> 2-Isopropylmaleate + H2O (R04001, EC 4.2.1.33). Catalysed by 3-isopropylmalate/(R)-2-methylmalate dehydratase large subunit: AB433_00870; 3-isopropylmalate/(R)-2-methylmalate dehydratase small subunit: AB433_00885, AB433_04625.
3) (2R,3S)-3-Isopropylmalate => 4-Methyl-2-oxopentanoate. (2R,3S)-3-Isopropylmalate + NAD+ <=> (2S)-2-Isopropyl-3-oxosuccinate + NADH + H+ (R04426, EC 1.1.1.85). Catalysed by 3-isopropylmalate dehydrogenase: AB433_05600. Then: 4-Methyl-2-oxopentanoate + CO2 <=> (2S)-2-Isopropyl-3-oxosuccinate (R01652). Non-enzymatic.

## Isoleucine biosynthesis, pyruvate => 2-oxobutanoate (module M00535, partly present)
1) Pyruvate => (R)-2-Methylmalate. Reaction R07399.
2) (R)-2-Methylmalate => 2-Methylmaleate. (R)-2-Methylmalate <=> 2-Methylmaleate + H2O (R03896, EC 4.2.1.35). Catalysed by 3-isopropylmalate/(R)-2-methylmalate dehydratase large subunit: AB433_00870; 3-isopropylmalate/(R)-2-methylmalate dehydratase small subunit: AB433_00885, AB433_04625.
3) 2-Methylmaleate => D-erythro-3-Methylmalate. 2-Methylmaleate + H2O <=> D-erythro-3-Methylmalate (R03898, EC 4.2.1.35). Catalysed by 3-isopropylmalate/(R)-2-methylmalate dehydratase large subunit: AB433_00870; 3-isopropylmalate/(R)-2-methylmalate dehydratase small subunit: AB433_00885, AB433_04625.
4) D-erythro-3-Methylmalate => 2-Oxobutanoate. 2-Oxobutanoate + CO2 + NADH + H+ <=> D-erythro-3-Methylmalate + NAD+ (R00994, EC 1.1.1.85). Catalysed by 3-isopropylmalate dehydrogenase: AB433_05600.

## Further reactions
L-Threonine => 2-Oxobutanoate. L-Threonine <=> 2-Oxobutanoate + Ammonia (R00996, EC 4.3.1.19). Catalysed by threonine dehydratase: AB433_13695.
3-Methyl-2-oxobutanoic acid => L-Valine. L-Valine + H2O + NAD+ <=> 3-Methyl-2-oxobutanoic acid + Ammonia + NADH + H+ (R01434, EC 1.4.1.9). Catalysed by leucine dehydrogenase: AB433_12435.
(S)-3-Methyl-2-oxopentanoic acid => L-Isoleucine. L-Isoleucine + NAD+ + H2O <=> (S)-3-Methyl-2-oxopentanoic acid + Ammonia + NADH + H+ (R02196, EC 1.4.1.9). Catalysed by leucine dehydrogenase: AB433_12435.
L-Leucine <=> 4-Methyl-2-oxopentanoate. L-Leucine + H2O + NAD+ <=> 4-Methyl-2-oxopentanoate + Ammonia + NADH + H+ (R01088, EC 1.4.1.9). Catalysed by leucine dehydrogenase: AB433_12435.
L-Leucine <=> 4-Methyl-2-oxopentanoate. L-Leucine + 2-Oxoglutarate <=> 4-Methyl-2-oxopentanoate + L-Glutamate (R01090, EC 2.6.1.42). Catalysed by branched-chain amino acid aminotransferase: AB433_12325.

## Modules complete in this genome
Valine/isoleucine biosynthesis, pyruvate => valine / 2-oxobutanoate => isoleucine (M00019)
Isoleucine biosynthesis, threonine => 2-oxobutanoate => isoleucine (M00570)
Leucine biosynthesis, 2-oxoisovalerate => 2-oxoisocaproate (M00432)
